Pathway: Fructose and mannose metabolism - Cystobacter fuscus
KEGG pathway cfus00051
Organism: Cystobacter fuscus (Prokaryotes > Bacteria > Myxococcota > Cystobacter)
The steps and any description are KEGG's general ones. This genome's genes are matched to them by orthology.
Class: Metabolism > Carbohydrate metabolism

GDP-Man biosynthesis, Fru-6P => GDP-Man (module M01000, complete in this genome)
Step 1: D-Fructose 6-phosphate <=> D-Mannose 6-phosphate. D-Mannose 6-phosphate <=> D-Fructose 6-phosphate (R00772, EC 5.3.1.8). Catalysed by mannose-6-phosphate isomerase: CYFUS_004497.
Step 2: D-Mannose 6-phosphate <=> D-Mannose 1-phosphate (R01818, EC 5.4.2.8). Catalysed by phosphomannomutase: CYFUS_007967; phosphomannomutase / phosphoglucomutase: CYFUS_008996.
Step 3: D-Mannose 1-phosphate => GDP-mannose. GTP + D-Mannose 1-phosphate <=> Diphosphate + GDP-mannose (R00885, EC 2.7.7.13). Catalysed by mannose-1-phosphate guanylyltransferase: CYFUS_007755; mannose-1-phosphate guanylyltransferase: CYFUS_009007.

Further reactions
* D-Fructose => D-Fructose 6-phosphate. ATP + D-Fructose <=> ADP + D-Fructose 6-phosphate (R00760, EC 2.7.1.4). Catalysed by fructokinase: CYFUS_003634, CYFUS_006278, CYFUS_008553.
* D-Fructose 6-phosphate => D-Fructose 1,6-bisphosphate. ATP + D-Fructose 6-phosphate <=> ADP + D-Fructose 1,6-bisphosphate (R00756, EC 2.7.1.11). Catalysed by ATP-dependent phosphofructokinase / diphosphate-dependent phosphofructokinase: CYFUS_001759, CYFUS_008786.
* D-Fructose 6-phosphate <=> D-Fructose 1,6-bisphosphate. Diphosphate + D-Fructose 6-phosphate <=> Orthophosphate + D-Fructose 1,6-bisphosphate (R00764, EC 2.7.1.90). Catalysed by ATP-dependent phosphofructokinase / diphosphate-dependent phosphofructokinase: CYFUS_001759, CYFUS_008786.
* D-Fructose 1,6-bisphosphate <=> D-Glyceraldehyde 3-phosphate. D-Fructose 1,6-bisphosphate <=> Glycerone phosphate + D-Glyceraldehyde 3-phosphate (R01068, EC 4.1.2.13). Catalysed by fructose-bisphosphate aldolase, class I: CYFUS_005143, CYFUS_007181.
* D-Glyceraldehyde 3-phosphate <=> Glycerone phosphate (R01015, EC 5.3.1.1). Catalysed by triosephosphate isomerase (TIM): CYFUS_003366.
* D-Fructose 1-phosphate <=> Glycerone phosphate + D-Glyceraldehyde (R02568, EC 4.1.2.13). Catalysed by fructose-bisphosphate aldolase, class I: CYFUS_005143, CYFUS_007181.
* D-Fructose 1-phosphate => D-Fructose 1,6-bisphosphate. ATP + D-Fructose 1-phosphate <=> ADP + D-Fructose 1,6-bisphosphate (R13203, EC 2.7.1.56). Catalysed by 1-phosphofructokinase: CYFUS_000587.
* D-Fructose => D-Fructose 1-phosphate. Protein N(pi)-phospho-L-histidine + D-Fructose <=> Protein histidine + D-Fructose 1-phosphate (R03232, EC 2.7.1.202). Catalysed by fructose PTS system EIIBC or EIIC component: CYFUS_000586.
* D-Mannose => D-Mannose 6-phosphate. Protein N(pi)-phospho-L-histidine + D-Mannose <=> Protein histidine + D-Mannose 6-phosphate (R02630, EC 2.7.1.191). Catalysed by mannose PTS system EIIA component: CYFUS_009115; mannose PTS system EIID component: CYFUS_009112.
* (Alginate)n <=> Oligouronide with 4-deoxy-alpha-L-erythro-hex-4-enopyranuronosyl group (R03706, EC 4.2.2.3). Catalysed by poly(beta-D-mannuronate) lyase: CYFUS_004595.
* 1,4-beta-D-Mannan => D-Mannose. 1,4-beta-D-Mannan + (n-1) H2O <=> n D-Mannose (R01332, EC 3.2.1.78). Catalysed by mannan endo-1,4-beta-mannosidase: CYFUS_003189, CYFUS_007346.
* Fructan => D-Fructose. Fructan(n+1) + H2O <=> D-Fructose + Fructan(n) (R00879, EC 3.2.1.80). Catalysed by fructan beta-fructosidase: CYFUS_009019.
* alpha-D-Glucose <=> D-Fructose (R00878, EC 5.3.1.5). Catalysed by xylose isomerase: CYFUS_004105.
* L-Fuculose 1-phosphate => (S)-Lactaldehyde + Glycerone phosphate. L-Fuculose 1-phosphate <=> Glycerone phosphate + (S)-Lactaldehyde (R02262, EC 4.1.2.17). Catalysed by L-fuculose-phosphate aldolase: CYFUS_009703.
* D-Allose 6-phosphate <=> D-Allulose 6-phosphate (R09030, EC 5.3.1.6). Catalysed by ribose 5-phosphate isomerase B: CYFUS_003473.
* L-Fucose => L-Fucono-1,5-lactone. L-Fucose + NAD+ <=> L-Fucono-1,5-lactone + NADH + H+ (R08926, EC 1.1.1.122). Catalysed by D-threo-aldose 1-dehydrogenase: CYFUS_003334, CYFUS_009769.
* Mannitol <=> D-Fructose. Mannitol + NAD+ <=> D-Fructose + NADH + H+ (R00868, EC 1.1.1.67). Catalysed by mannitol 2-dehydrogenase: CYFUS_003635.

Modules complete in this genome
* GDP-Man biosynthesis, Fru-6P => GDP-Man (M01000)
